Mannan Metabolism in Azospirillum brasilense Sp 7
Subsystem of EMBL GEMs Azospirillum brasilense Sp 7, a genome-scale metabolic model of Azospirillum brasilense Sp 7. It holds 3 reactions and 1 gene.
The model file names no subsystems; reactions are grouped by the subsystem or pathway that their identifiers have in BiGG, VMH, KEGG or MetaCyc, so a group may be only a fragment of its pathway.

1. Mannase (MANA3)
   H2O + Mannotetraose => D-Mannose + Mannotriose (beta-1,4)  (cytosol)
   Genes: WP_079285680.1

2. Mannase (MANA2)
   H2O + Mannotriose (beta-1,4) => D-Mannose + Mannobiose (beta-1,4)  (cytosol)
   Genes: WP_079285680.1

3. Mannase (MANA1)
   H2O + Mannobiose (beta-1,4) => 2 D-Mannose  (cytosol)
   Genes: WP_079285680.1